# Lipoic acid metabolism - Methylotenera versatilis
KEGG pathway meh00785
Organism: Methylotenera versatilis (Prokaryotes > Bacteria > Betaproteobacteria > Methylotenera)
The steps and any description are KEGG's general ones. This genome's genes are matched to them by orthology.
Class: Metabolism > Metabolism of cofactors and vitamins

## Pyruvate oxidation, pyruvate => acetyl-CoA (module M00307, complete in this genome)
Step 1: Pyruvate + Thiamin diphosphate => 2-(alpha-Hydroxyethyl)thiamine diphosphate. Pyruvate + Thiamin diphosphate <=> 2-(alpha-Hydroxyethyl)thiamine diphosphate + CO2 (R00014, EC 1.2.4.1). Catalysed by pyruvate dehydrogenase E1 component: M301_0669.
Step 2: 2-(alpha-Hydroxyethyl)thiamine diphosphate + Enzyme N6-(lipoyl)lysine <=> [Dihydrolipoyllysine-residue acetyltransferase] S-acetyldihydrolipoyllysine + Thiamin diphosphate (R03270, EC 1.2.4.1). Catalysed by pyruvate dehydrogenase E1 component: M301_0669.
Step 3: [Dihydrolipoyllysine-residue acetyltransferase] S-acetyldihydrolipoyllysine => Acetyl-CoA + Enzyme N6-(dihydrolipoyl)lysine. Acetyl-CoA + Enzyme N6-(dihydrolipoyl)lysine <=> CoA + [Dihydrolipoyllysine-residue acetyltransferase] S-acetyldihydrolipoyllysine (R02569, EC 2.3.1.12). Catalysed by pyruvate dehydrogenase E2 component (dihydrolipoyllysine-residue acetyltransferase): M301_0670.
  Alternative to steps 1-3: Pyruvate => Acetyl-CoA. Pyruvate + CoA + NAD+ <=> Acetyl-CoA + CO2 + NADH + H+ (R00209, EC 1.2.1.104). Catalysed by pyruvate dehydrogenase E1 component: M301_0669; dihydrolipoyl dehydrogenase: M301_0676; pyruvate dehydrogenase E2 component (dihydrolipoyllysine-residue acetyltransferase): M301_0670.
Step 4: Enzyme N6-(dihydrolipoyl)lysine <=> Enzyme N6-(lipoyl)lysine. Enzyme N6-(dihydrolipoyl)lysine + NAD+ <=> Enzyme N6-(lipoyl)lysine + NADH + H+ (R07618, EC 1.8.1.4). Catalysed by dihydrolipoyl dehydrogenase: M301_0676.

## Lipoic acid biosynthesis, plants and bacteria, octanoyl-ACP => dihydrolipoyl-E2/H (module M00881, complete in this genome)
Step 1: Octanoyl-[acp] => [Lipoyl-carrier protein E2]-N6-octanoyl-L-lysine. Octanoyl-[acp] + Lipoyl-carrier protein E2 <=> [Lipoyl-carrier protein E2]-N6-octanoyl-L-lysine + Acyl-carrier protein (R12427, EC 2.3.1.181). Catalysed by lipoyl(octanoyl) transferase: M301_2610.
Step 2: [Lipoyl-carrier protein E2]-N6-octanoyl-L-lysine => Enzyme N6-(dihydrolipoyl)lysine. [Lipoyl-carrier protein E2]-N6-octanoyl-L-lysine + [Fe-S] cluster scaffold protein carrying a [4Fe-4S]2+ cluster + 2 S-Adenosyl-L-methionine + 2 Reduced [2Fe-2S] ferredoxin + 8 H+ <=> Enzyme N6-(dihydrolipoyl)lysine + [Fe-S] cluster scaffold protein + 2 Hydrogen sulfide + 4 Fe2+ + 2 L-Methionine + 2 5'-Deoxyadenosine + 2 Oxidized [2Fe-2S] ferredoxin (R12423, EC 2.8.1.8). Catalysed by lipoyl synthase: M301_2611.
Step 3: From the substrate of step 1: Octanoyl-[acp] => [Glycine cleavage system H]-N6-octanoyl-L-lysine. Octanoyl-[acp] + Glycine cleavage system H <=> [Glycine cleavage system H]-N6-octanoyl-L-lysine + Acyl-carrier protein (R12428, EC 2.3.1.181). Catalysed by lipoyl(octanoyl) transferase: M301_2610.
Step 4: [Glycine cleavage system H]-N6-octanoyl-L-lysine => Dihydrolipoylprotein. [Glycine cleavage system H]-N6-octanoyl-L-lysine + [Fe-S] cluster scaffold protein carrying a [4Fe-4S]2+ cluster + 2 S-Adenosyl-L-methionine + 2 Reduced [2Fe-2S] ferredoxin + 8 H+ <=> Dihydrolipoylprotein + [Fe-S] cluster scaffold protein + 2 Hydrogen sulfide + 4 Fe2+ + 2 L-Methionine + 2 5'-Deoxyadenosine + 2 Oxidized [2Fe-2S] ferredoxin (R12424, EC 2.8.1.8). Catalysed by lipoyl synthase: M301_2611.

## Further reactions
  Dihydrolipoylprotein <=> Lipoylprotein. Dihydrolipoylprotein + NAD+ <=> Lipoylprotein + NADH + H+ (R03815, EC 1.8.1.4). Catalysed by dihydrolipoyl dehydrogenase: M301_0676.

## Other genes on the map
  M301_0279: glycine cleavage system H protein [K02437]

## Modules complete in this genome
  Pyruvate oxidation, pyruvate => acetyl-CoA (M00307)
  Lipoic acid biosynthesis, plants and bacteria, octanoyl-ACP => dihydrolipoyl-E2/H (M00881)
